Organism: Citrus clementina
Source: MapMan bin assignment (PLAZA 5.0)

Genes assigned to this bin (2):
- LOC18051924 (F-box/kelch-repeat protein At1g55270)
- LOC18055179 (F-box/kelch-repeat protein At1g55270)

MapMan bin: Secondary metabolism > phenolics > p-coumaroyl-CoA biosynthesis > phenylalanine ammonia lyase activity > substrate adaptor of regulatory SCF ubiquitin ligase (SAGL1)
Identifier: 9.2.1.1.3
Parent bin: Secondary metabolism > phenolics > p-coumaroyl-CoA biosynthesis > phenylalanine ammonia lyase activity
